Amino acid metabolism > degradation > branched-chain amino acid > isoleucine
Brachypodium distachyon, MapMan bin assignment (PLAZA 5.0)

Identifier: 4.2.7.7
Parent bin: Amino acid metabolism > degradation > branched-chain amino acid
Child terms with annotated genes: Amino acid metabolism > degradation > branched-chain amino acid > isoleucine > 3-hydroxypropionate dehydrogenase (1)

Amino acid metabolism > degradation > branched-chain amino acid > isoleucine > 3-hydroxypropionate dehydrogenase (1):
LOC100838762
